A KEGG organism pathway
Organism: Chromobacterium haemolyticum (Prokaryotes > Bacteria > Betaproteobacteria > Chromobacterium)
Derived from the reference map by orthology, which does not show that the pathway is active here.

## Reaction sequence 1 (genes listed for only part of it)
1) Acetyl-CoA <=> Acetoacetyl-CoA. 2 Acetyl-CoA <=> CoA + Acetoacetyl-CoA (R00238, EC 2.3.1.9). Catalysed by acetyl-CoA C-acetyltransferase: atoB (CH06BL_17810), fadA (CH06BL_19740).
2) Acetoacetyl-CoA + Acetyl-CoA => (S)-3-Hydroxy-3-methylglutaryl-CoA. Reaction R01978. No gene is listed for this step.
3) (S)-3-Hydroxy-3-methylglutaryl-CoA => Acetoacetate + Acetyl-CoA. (S)-3-Hydroxy-3-methylglutaryl-CoA <=> Acetyl-CoA + Acetoacetate (R01360, EC 4.1.3.4). Catalysed by hydroxymethylglutaryl-CoA lyase: mvaB (CH06BL_11930).
4) Acetoacetate <=> (R)-3-Hydroxybutanoate. (R)-3-Hydroxybutanoate + NAD+ <=> Acetoacetate + NADH + H+ (R01361, EC 1.1.1.30). Catalysed by 3-hydroxybutyrate dehydrogenase: CH06BL_29760.
5) From the product of step 3: Acetoacetate => Acetone. Acetoacetate <=> Acetone + CO2 (R01366, EC 4.1.1.4). Catalysed by acetoacetate decarboxylase: adc (CH06BL_29750).

## Reaction sequence 2 (genes listed for only part of it)
1) L-Glutamate => 4-Aminobutanoate. Reaction R00261. No gene is listed for this step.
2) 4-Aminobutanoate <=> Succinate semialdehyde. 4-Aminobutanoate + 2-Oxoglutarate <=> Succinate semialdehyde + L-Glutamate (R01648, EC 2.6.1.19). Catalysed by 4-aminobutyrate aminotransferase: CH06BL_05610.
3) Succinate semialdehyde => Succinate. Succinate semialdehyde + NAD+ + H2O <=> Succinate + NADH + H+ (R00713, EC 1.2.1.16, 1.2.1.24). Catalysed by succinate-semialdehyde dehydrogenase / glutarate-semialdehyde dehydrogenase: davD (CH06BL_05600); succinate-semialdehyde dehydrogenase: CH06BL_04430. Alternatively: Succinate semialdehyde + NADP+ + H2O <=> Succinate + NADPH + H+ (R00714, EC 1.2.1.16, 1.2.1.79). Catalysed by succinate-semialdehyde dehydrogenase / glutarate-semialdehyde dehydrogenase: davD; succinate-semialdehyde dehydrogenase: CH06BL_04430.

## Further reactions
* Acetoacetate => Acetoacetyl-CoA. ATP + Acetoacetate + CoA <=> AMP + Diphosphate + Acetoacetyl-CoA (R01357, EC 6.2.1.16). Catalysed by acetoacetyl-CoA synthetase: acsA2 (CH06BL_11920).
* Succinate <=> Fumarate. Quinone + Succinate <=> Hydroquinone + Fumarate (R02164, EC 1.3.5.1). Catalysed by succinate dehydrogenase flavoprotein subunit: CH06BL_07310; succinate dehydrogenase iron-sulfur subunit: sdhB (CH06BL_07320); succinate dehydrogenase cytochrome b subunit: sdhC (CH06BL_07290); succinate dehydrogenase membrane anchor subunit: sdhD (CH06BL_07300); succinate dehydrogenase flavoprotein subunit: frdA (CH06BL_31700); succinate dehydrogenase iron-sulfur subunit: CH06BL_31690; succinate dehydrogenase subunit C: CH06BL_31680; succinate dehydrogenase subunit D: CH06BL_31670.
* Pyruvate => Acetyl-CoA. Acetyl-CoA + Formate <=> CoA + Pyruvate (R00212, EC 2.3.1.54). Catalysed by formate C-acetyltransferase: CH06BL_28600.
* Pyruvate => (S)-2-Acetolactate. (S)-2-Acetolactate + CO2 <=> 2 Pyruvate (R00226, EC 2.2.1.6). Catalysed by acetolactate synthase I/II/III large subunit: CH06BL_12500, ilvI (CH06BL_43810); acetolactate synthase I/III small subunit: ilvH (CH06BL_43800).
* Butanal => Butanoyl-CoA. Butanal + CoA + NAD+ <=> Butanoyl-CoA + NADH + H+ (R01172, EC 1.2.1.10). Catalysed by acetaldehyde dehydrogenase / alcohol dehydrogenase: CH06BL_07810; acetaldehyde dehydrogenase: mhpF (CH06BL_23610).
* Crotonoyl-CoA <=> (S)-3-Hydroxybutanoyl-CoA. (S)-3-Hydroxybutanoyl-CoA <=> Crotonoyl-CoA + H2O (R03026, EC 4.2.1.17). Catalysed by enoyl-CoA hydratase: CH06BL_41430.
* (S)-3-Hydroxybutanoyl-CoA <=> Acetoacetyl-CoA. (S)-3-Hydroxybutanoyl-CoA + NAD+ <=> Acetoacetyl-CoA + NADH + H+ (R01975, EC 1.1.1.35). Catalysed by 3-hydroxyacyl-CoA dehydrogenase: fadB (CH06BL_24250).
* (S)-3-Hydroxybutanoyl-CoA <=> Acetoacetyl-CoA. (S)-3-Hydroxybutanoyl-CoA + NADP+ <=> Acetoacetyl-CoA + NADPH + H+ (R01976, EC 1.1.1.157). Catalysed by 3-hydroxybutyryl-CoA dehydrogenase: hbdA (CH06BL_19720), CH06BL_41540.
* (R)-3-Hydroxybutanoyl-CoA <=> Acetoacetyl-CoA. (R)-3-Hydroxybutanoyl-CoA + NADP+ <=> Acetoacetyl-CoA + NADPH + H+ (R01977, EC 1.1.1.36). Catalysed by acetoacetyl-CoA reductase: phbB-1 (CH06BL_24910).
* (R)-3-Hydroxybutanoyl-CoA <=> Crotonoyl-CoA. (R)-3-Hydroxybutanoyl-CoA <=> Crotonoyl-CoA + H2O (R03027, EC 4.2.1.55). Catalysed by 3-hydroxybutyryl-CoA dehydratase: phaJ (CH06BL_39090).
* (R)-3-Hydroxybutanoyl-CoA <=> Poly-beta-hydroxybutyrate. n (R)-3-Hydroxybutanoyl-CoA <=> Poly-beta-hydroxybutyrate + n CoA (R04254, EC 2.3.1.304). Catalysed by poly[(R)-3-hydroxyalkanoate] polymerase subunit PhaC: phbC (CH06BL_17820).

This pathway is Butanoate metabolism - Chromobacterium haemolyticum.
KEGG pathway chae00650
Class: Metabolism > Carbohydrate metabolism
